EMBL GEMs Thermus oshimai JL 2: Alternate Carbon Metabolism
Organism: Thermus oshimai JL 2
75 reactions and 58 genes.
The model file names no subsystems; reactions are grouped by the subsystem or pathway that their identifiers have in BiGG, VMH, KEGG or MetaCyc, so a group may be only a fragment of its pathway.

1. 2hh24dd hydratase
   H2O + 2-Hydroxyhepta-2-4-dienedioate → 2,4-Dihydroxyhept-2-enedioate  (cytosol)
   Genes: WP_016329144.1

2. 2,4-dihydroxyhept-2-ene-1,7-dioic acid aldolase, EC 4.1.2.52
   2,4-Dihydroxyhept-2-enedioate → Pyruvate + Succinic semialdehyde  (cytosol)

3. 5-dehydro-D-gluconate reductase, EC 1.1.1.69
   5-Dehydro-D-gluconate + H+ + NADPH ⇌ D-Gluconate + NADP+  (cytosol)
   Genes: WP_016328511.1 or WP_016329583.1

4. Aldehyde dehydrogenase (butanal, NAD)
   Butanal + H2O + NAD+ → Butyrate (n-C4:0) + 2 H+ + NADH  (cytosol)
   Genes: WP_016329750.1

5. Butyraldehyde:ferredoxin oxidoreductase
   Butanal + H2O + Ferredoxin (oxidized form 4:2) ⇌ Butyrate (n-C4:0) + 3 H+ + Ferredoxin (reduced form 4:2)  (cytosol)
   Genes: WP_016328662.1

6. 4-methyl-2-oxopentaoate dehydrogenase (ferredoxin)
   4-Methyl-2-oxopentanoate + CoA + Ferredoxin (oxidized form 4:2) ⇌ CO2 + H+ + Isovaleryl-CoA + Ferredoxin (reduced form 4:2)  (cytosol)

7. 3-oxoacid CoA-transferase (Succinyl-CoA: 3-methylbutanoate)
   Succinyl-CoA + 3-Methylbutanoic acid ⇌ Succinate + Isovaleryl-CoA  (cytosol)

8. N-acetyl-D-mannosamine kinase, EC 2.7.1.60
   N-Acetyl-D-mannosamine + ATP → N-Acetyl-D-mannosamine 6-phosphate + ADP + H+  (cytosol)

9. N-acetylmannosamine 6-phosphate epimerase, EC 5.1.3.9
   N-Acetyl-D-mannosamine 6-phosphate ⇌ N-Acetyl-D-glucosamine 6-phosphate  (cytosol)

10. N-acetylglucosamine-6-phosphate deacetylase, EC 3.5.1.25
   N-Acetyl-D-glucosamine 6-phosphate + H2O → Acetate + D-Glucosamine 6-phosphate  (cytosol)
   Genes: WP_015065404.1

11. L-fucose isomerase, EC 5.3.1.3
   D Arabinose ⇌ D-Ribulose  (cytosol)
   Genes: WP_016328779.1

12. 6-phospho-beta-glucosidase
   H2O + 6pgg c → D-Glucose 6-phosphate + D-Glucose  (cytosol)
   Genes: WP_016330316.1

13. Phosphoglucomutase, EC 5.4.2.5
   D-Glucose 1-phosphate ⇌ D-Glucose 6-phosphate  (cytosol)
   Genes: WP_016328457.1 or WP_016328728.1 or WP_016329141.1 or WP_016330329.1

14. Alpha,alpha-trehalose-phosphate synthase (UDP-forming), EC 2.4.1.15
   D-Glucose 6-phosphate + UDPglucose → H+ + Alpha,alpha'-Trehalose 6-phosphate + UDP  (cytosol)

15. Trehalose-6-phosphate hydrolase, EC 3.2.1.93
   H2O + Alpha,alpha'-Trehalose 6-phosphate → D-Glucose 6-phosphate + D-Glucose  (cytosol)
   Genes: WP_016330021.1

16. Xylose isomerase, EC 5.3.1.5
   D-Glucose ⇌ D-Fructose  (cytosol)
   Genes: WP_016329521.1

17. Hexokinase (D-fructose:ATP), EC 2.7.1.4
   ATP + D-Fructose → ADP + D-Fructose 6-phosphate + H+  (cytosol)
   Genes: WP_016330047.1

18. Mannose-6-phosphate isomerase, EC 5.3.1.8
   D-Mannose 6-phosphate ⇌ D-Fructose 6-phosphate  (cytosol)
   Genes: WP_016328731.1 or WP_016328738.1 or WP_016328759.1

19. 3,5-cyclic-nucleotide phosphodiesterase
   H2O + Cyclic diguanosine monophosphate → H+ + 5-Phosphoguanylyl(3->5)guanosine  (cytosol)
   Genes: WP_015065397.1 or WP_016328347.1 or WP_016329267.1 or WP_016329268.1 or WP_041436069.1

20. Cytidine hydrolase, EC 3.2.2.8
   Cytidine + H2O → Cytosine + D-Ribose  (cytosol)

21. Ribokinase, EC 2.7.1.15
   ATP + D-Ribose → ADP + H+ + Alpha-D-Ribose 5-phosphate  (cytosol)
   Genes: WP_016328985.1

22. Phosphopentomutase, EC 5.4.2, 5.4.2.2, 5.4.2.7
   Alpha-D-Ribose 1-phosphate ⇌ Alpha-D-Ribose 5-phosphate  (cytosol)
   Genes: WP_016328493.1 or WP_016328728.1

23. 2-dehydro-3-deoxygluconokinase, EC 2.7.1.45
   2-Dehydro-3-deoxy-D-gluconate + ATP → 2-Dehydro-3-deoxy-D-gluconate 6-phosphate + ADP + H+  (cytosol)
   Genes: WP_015065378.1

24. Deoxyribokinase, EC 2.7.1.15
   ATP + Deoxyribose → 2-Deoxy-D-ribose 5-phosphate + ADP + H+  (cytosol)
   Genes: WP_016328985.1

25. Deoxyribose-phosphate aldolase, EC 4.1.2.4
   2-Deoxy-D-ribose 5-phosphate → Acetaldehyde + Glyceraldehyde 3-phosphate  (cytosol)
   Genes: WP_016329435.1

26. Acetaldehyde:ferredoxin oxidoreductase
   Acetaldehyde + H2O + Ferredoxin (oxidized form 4:2) → Acetate + 3 H+ + Ferredoxin (reduced form 4:2)  (cytosol)
   Genes: WP_016328662.1

27. Aldehyde dehydrogenase (acetaldehyde, NAD), EC 1.2.1.5
   Acetaldehyde + H2O + NAD+ → Acetate + 2 H+ + NADH  (cytosol)
   Genes: WP_016328881.1 or WP_016329750.1

28. Tagatose-bisphosphate aldolase, EC 4.1.2.40
   D-Tagatose 1,6-biphosphate ⇌ Dihydroxyacetone phosphate + Glyceraldehyde 3-phosphate  (cytosol)

29. Alkaline phosphatase, EC 3.1.3.2
   Dihydroxyacetone phosphate + H2O → Dihydroxyacetone + Phosphate  (cytosol)
   Genes: WP_015065325.1

30. Glycerol-3-phosphate dehydrogenase (NADP), EC 1.1.1.94
   Glycerol 3-phosphate + NADP+ ⇌ Dihydroxyacetone phosphate + H+ + NADPH  (cytosol)
   Genes: WP_016328298.1

31. Phosphopentomutase 2 (deoxyribose), EC 5.4.2.7
   2-Deoxy-D-ribose 1-phosphate ⇌ 2-Deoxy-D-ribose 5-phosphate  (cytosol)
   Genes: WP_016328493.1

32. Fructose-1-phosphate kinase, EC 2.7.1.56
   ATP + D-Fructose 1-phosphate → ADP + D-Fructose 1,6-bisphosphate + H+  (cytosol)

33. A-galactosidase (melibiose), EC 3.2.1.22
   H2O + Melibiose → D-Galactose + D-Glucose  (cytosol)
   Genes: WP_015065406.1 or WP_016328593.1

34. Galactokinase, EC 2.7.1.6
   ATP + D-Galactose ⇌ ADP + Alpha-D-Galactose 1-phosphate + H+  (cytosol)
   Genes: WP_016329592.1

35. UDPglucose--hexose-1-phosphate uridylyltransferase, EC 2.7.7.12
   Alpha-D-Galactose 1-phosphate + UDPglucose ⇌ D-Glucose 1-phosphate + UDPgalactose  (cytosol)

36. UDPglucose 4-epimerase, EC 5.1.3.2
   UDPglucose ⇌ UDPgalactose  (cytosol)
   Genes: WP_016329374.1 or WP_016329599.1

37. Glycerol kinase, EC 2.7.1.30
   ATP + Glycerol → ADP + Glycerol 3-phosphate + H+  (cytosol)
   Genes: WP_016329086.1

38. Hydroxypyruvate isomerase, EC 5.3.1.22
   Hydroxypyruvate ⇌ 2-Hydroxy-3-oxopropanoate  (cytosol)

39. Tartronate semialdehyde reductase, EC 1.1.1.60
   2-Hydroxy-3-oxopropanoate + H+ + NADH ⇌ (R)-Glycerate + NAD+  (cytosol)
   Genes: WP_016330266.1

40. Hydroxypyruvate reductase (NADH), EC 1.1.1.81
   H+ + Hydroxypyruvate + NADH → (R)-Glycerate + NAD+  (cytosol)
   Genes: WP_016329203.1

41. L-idonate 5-dehydrogenase, EC 1.1.1.366
   5-Dehydro-D-gluconate + H+ + NADH ⇌ L-Idonate + NAD+  (cytosol)

42. Lactaldehyde dehydrogenase, EC 1.2.1.22
   H2O + L-Lactaldehyde + NAD+ → 2 H+ + L-Lactate + NADH  (cytosol)
   Genes: WP_016329750.1

43. 2-methylcitrate dehydratase, EC 4.2.1.79
   2-Methylcitrate → Cis-2-Methylaconitate + H2O  (cytosol)

44. 2-methylisocitrate dehydratase, EC 4.2.1.99
   Cis-2-Methylaconitate + H2O ⇌ Methylisocitrate  (cytosol)
   Genes: WP_016329642.1

45. Methylmalonyl-CoA mutase, EC 5.4.99.2
   Succinyl-CoA → (R)-Methylmalonyl-CoA  (cytosol)
   Genes: WP_016329392.1 and WP_016329495.1

46. Methylmalonyl-CoA epimerase, EC 5.1.99.1
   (R)-Methylmalonyl-CoA ⇌ (S)-Methylmalonyl-CoA  (cytosol)
   Genes: WP_016329791.1

47. 2-oxopent-4-enoate hydratase, EC 4.2.1.80
   H2O + 2-Oxopent-4-enoate → 4-Hydroxy-2-oxopentanoate  (cytosol)
   Genes: WP_015065440.1

48. 4-hydroxy-2-oxopentanoate aldolase, EC 4.1.3.39
   4-Hydroxy-2-oxopentanoate → Acetaldehyde + Pyruvate  (cytosol)
   Genes: WP_015065444.1

49. Phenylacetate-CoA ligase, EC 6.2.1.30
   ATP + CoA + Phenylacetic acid → AMP + Phenylacetyl-CoA + Diphosphate  (cytosol)
   Genes: WP_016328986.1 or WP_016329224.1

50. Ring 1,2-phenylacetyl-CoA epoxidase (NADPH)
   H+ + NADPH + O2 + Phenylacetyl-CoA → H2O + NADP+ + Ring 1,2-epoxyphenylacetyl-CoA  (cytosol)

51. Ring 1,2-epoxyphenylacetyl-CoA isomerase (oxepin-CoA forming)
   Ring 1,2-epoxyphenylacetyl-CoA ⇌ 2-oxepin-2(3H)-ylideneacetyl-CoA  (cytosol)
   Genes: WP_016328417.1

52. Oxepin-CoA hydrolase/ 3-oxo-5,6-dehydrosuberyl-CoA semialdehyde dehydrogenase (NADP+)
   2-oxepin-2(3H)-ylideneacetyl-CoA + 2 H2O + NADP+ → 3-oxo-5,6-dehydrosuberyl-CoA + 2 H+ + NADPH  (cytosol)
   Genes: WP_016329238.1

53. 3-oxo-5,6-dehydrosuberyl-CoA thiolase, EC 2.3.1.223
   3-oxo-5,6-dehydrosuberyl-CoA + CoA → 2,3-dehydroadipyl-CoA + Acetyl-CoA  (cytosol)
   Genes: WP_016328417.1 and WP_016329251.1

54. 2,3-dehydroadipyl-CoA hydratase, EC 4.2.1.17
   2,3-dehydroadipyl-CoA + H2O ⇌ (3S)-3-Hydroxyadipyl-CoA  (cytosol)

55. 3-hydroxyadipyl-CoA dehydrogenase (NAD+), EC 1.1.1.35
   (3S)-3-Hydroxyadipyl-CoA + NAD+ ⇌ H+ + NADH + 3-Oxoadipyl-CoA  (cytosol)

56. Phosphofructokinase, EC 2.7.1.56
   ATP + D-Tagatose 6-phosphate → ADP + H+ + D-Tagatose 1,6-biphosphate  (cytosol)
   Genes: WP_016330359.1

57. Phosphoglycolate phosphatase, EC 3.1.3.18
   2-Phosphoglycolate + H2O → Glycolate + Phosphate  (cytosol)
   Genes: WP_016328655.1 or WP_016329941.1

58. Glycolate oxidase
   Glycolate + Ubiquinone-8 → Glyoxylate + Ubiquinol-8  (cytosol)
   Genes: WP_016330001.1 and WP_016330002.1

59. Glycolate oxidase
   Glycolate + Menaquinone 8 → Glyoxylate + Menaquinol 8  (cytosol)
   Genes: WP_016330001.1 and WP_016330002.1

60. Glycolate oxidase
   2-Demethylmenaquinone 8 + Glycolate → 2-Demethylmenaquinol 8 + Glyoxylate  (cytosol)
   Genes: WP_016330001.1 and WP_016330002.1

61. Phosphomannomutase, EC 5.4.2.8
   D-Mannose 1-phosphate ⇌ D-Mannose 6-phosphate  (cytosol)
   Genes: WP_016328728.1

62. Propanal:ferredoxin oxidoreductase
   H2O + Propanal + Ferredoxin (oxidized form 4:2) → 3 H+ + Propionate (n-C3:0) + Ferredoxin (reduced form 4:2)  (cytosol)
   Genes: WP_016328662.1

63. Acetate-CoA ligase (ADP-forming), EC 6.2.1.13
   ATP + CoA + Propionate (n-C3:0) → ADP + Phosphate + Propanoyl-CoA  (cytosol)
   Genes: WP_016329061.1

64. Sucrose hydrolyzing enzyme, EC 3.2.1.48
   H2O + Sucrose → D-Fructose + D-Glucose  (cytosol)
   Genes: WP_016330021.1

65. Xylose isomerase, EC 5.3.1.5
   D-Xylose ⇌ D-Xylulose  (cytosol)
   Genes: WP_016329521.1

66. Xylulokinase, EC 2.7.1.17
   ATP + D-Xylulose → ADP + H+ + D-Xylulose 5-phosphate  (cytosol)
   Genes: WP_016329520.1

67. Amylomaltase (maltotriose), EC 2.4.1.25
   Maltose + Maltotriose → D-Glucose + Maltotetraose  (cytosol)
   Genes: WP_016329509.1

68. Amylomaltase (maltotetraose), EC 2.4.1.25
   Maltose + Maltotetraose → D-Glucose + Maltopentaose  (cytosol)
   Genes: WP_016329509.1

69. Amylomaltase (maltopentaose), EC 2.4.1.25
   Maltose + Maltopentaose → D-Glucose + Maltohexaose  (cytosol)
   Genes: WP_016329509.1

70. Amylomaltase (maltohexaose), EC 2.4.1.25
   Maltose + Maltohexaose → D-Glucose + Maltoheptaose  (cytosol)
   Genes: WP_016329509.1

71. Maltodextrin glucosidase (maltoheptaose), EC 3.2.1.20
   H2O + Maltoheptaose → D-Glucose + Maltohexaose  (cytosol)
   Genes: WP_016328593.1 or WP_016330021.1

72. Maltodextrin glucosidase (maltohexaose), EC 3.2.1.20
   H2O + Maltohexaose → D-Glucose + Maltopentaose  (cytosol)
   Genes: WP_016328593.1 or WP_016330021.1

73. Maltodextrin glucosidase (maltopentaose), EC 3.2.1.74
   H2O + Maltopentaose → D-Glucose + Maltotetraose  (cytosol)
   Genes: WP_016328593.1 or WP_016330021.1

74. Maltodextrin glucosidase (maltotetraose)
   H2O + Maltotetraose → D-Glucose + Maltotriose  (cytosol)
   Genes: WP_016328593.1 or WP_016328894.1 or WP_016330021.1

75. Maltodextrin glucosidase (maltotriose), EC 3.2.1.20
   H2O + Maltotriose → D-Glucose + Maltose  (cytosol)
   Genes: WP_016328593.1 or WP_016328894.1 or WP_016330021.1

Genes: WP_016329144.1, WP_016328511.1, WP_016329583.1, WP_016328662.1, WP_016329061.1, WP_015065404.1, WP_016328881.1, WP_016329750.1, WP_015065325.1, WP_016329509.1, WP_016328779.1, WP_016330316.1, WP_015065397.1, WP_016328347.1, WP_016329267.1, WP_016329268.1, WP_041436069.1, WP_015065378.1, WP_016328985.1, WP_016329435.1, WP_016328298.1, WP_016329592.1, WP_015065406.1, WP_016328593.1, WP_016330001.1, WP_016330002.1, WP_016329086.1, WP_016330047.1, WP_015065444.1, WP_016329203.1, WP_016328731.1, WP_016328738.1, WP_016328759.1, WP_016329642.1, WP_016328894.1, WP_016330021.1, WP_016329791.1, WP_016329392.1, WP_016329495.1, WP_015065440.1, WP_016329238.1, WP_016328417.1, WP_016329251.1, WP_016328986.1, WP_016329224.1, WP_016330359.1, WP_016328655.1, WP_016329941.1, WP_016328457.1, WP_016328728.1, WP_016329141.1, WP_016330329.1, WP_016328493.1, WP_016330266.1, WP_016329374.1, WP_016329599.1, WP_016329521.1, WP_016329520.1